Organism: Ceratophyllum demersum
Source: MapMan bin assignment (PLAZA 5.0)

Genes assigned to this bin (2):
- CDE05G0091
- CDE05G0488

MapMan bin: Solute transport > porins > outer membrane porin (OEP21)
Identifier: 24.4.2
Parent bin: Solute transport > porins
